A KEGG organism pathway
Organism: Cyanobacterium aponinum (Prokaryotes > Bacteria > Cyanobacteriota > Cyanobacterium)
The steps and any description are KEGG's general ones. This genome's genes are matched to them by orthology.

Reactions:
  3-Chloro-2-methyldienelactone => 3-Chloro-2-methylmaleylacetate. 3-Chloro-2-methyldienelactone + H2O <=> 3-Chloro-2-methylmaleylacetate (R09220, EC 3.1.1.45). Catalysed by carboxymethylenebutenolidase: Cyan10605_0229.
  2-Chloro-5-methyl-cis-dienelactone => 2-Chloro-5-methylmaleylacetate. 2-Chloro-5-methyl-cis-dienelactone + H2O <=> 2-Chloro-5-methylmaleylacetate (R09222, EC 3.1.1.45). Catalysed by carboxymethylenebutenolidase: Cyan10605_0229.

The pathway described above: Toluene degradation - Cyanobacterium aponinum
KEGG pathway can00623
Class: Metabolism > Xenobiotics biodegradation and metabolism
